EMBL GEMs Pseudonocardia thermophila DSM 43832: Histidine metabolism
Organism: Pseudonocardia thermophila DSM 43832
17 reactions and 22 genes.
The model file names no subsystems; reactions are grouped by the subsystem or pathway that their identifiers have in BiGG, VMH, KEGG or MetaCyc, so a group may be only a fragment of its pathway.

1. Allantoate amidinohydrolase  reversible (ALLTAHr), EC 3.5.3.4
   Allantoate + H2O ⇌ (-)-Ureidoglycolate + Urea  (cytosol)
   Genes: WP_073458449.1

2. Phosphoribosylpyrophosphate synthetase (PRPPS), EC 2.7.6.1
   ATP + Alpha-D-Ribose 5-phosphate ⇌ AMP + H+ + 5-Phospho-alpha-D-ribose 1-diphosphate  (cytosol)
   Genes: WP_073456414.1 or WP_073456612.1 or WP_073456767.1

3. ATP phosphoribosyltransferase (ATPPRT), EC 2.4.2.17
   ATP + 5-Phospho-alpha-D-ribose 1-diphosphate → Diphosphate + 1-(5-Phosphoribosyl)-ATP  (cytosol)
   Genes: WP_073454893.1

4. Phosphoribosyl-ATP pyrophosphatase (PRATPP), EC 3.6.1.31
   H2O + 1-(5-Phosphoribosyl)-ATP → H+ + Diphosphate + 1-(5-Phosphoribosyl)-AMP  (cytosol)
   Genes: WP_073454894.1

5. Phosphoribosyl-AMP cyclohydrolase (PRAMPC), EC 3.5.4.19
   H2O + 1-(5-Phosphoribosyl)-AMP → 1-(5-Phosphoribosyl)-5-[(5-phosphoribosylamino)methylideneamino]imidazole-4-carboxamide  (cytosol)
   Genes: WP_073458142.1

6. 1-(5-phosphoribosyl)-5-[(5-phosphoribosylamino)methylideneamino)imidazole-4-carboxamide isomerase (PRMICI), EC 5.3.1.16
   1-(5-Phosphoribosyl)-5-[(5-phosphoribosylamino)methylideneamino]imidazole-4-carboxamide ⇌ 5-[(5-phospho-1-deoxyribulos-1-ylamino)methylideneamino]-1-(5-phosphoribosyl)imidazole-4-carboxamide  (cytosol)
   Genes: WP_073458272.1

7. Imidazole-glycerol-3-phosphate synthase (IG3PS), EC 4.1.3.-
   L-Glutamine + 5-[(5-phospho-1-deoxyribulos-1-ylamino)methylideneamino]-1-(5-phosphoribosyl)imidazole-4-carboxamide → 5-Amino-1-(5-Phospho-D-ribosyl)imidazole-4-carboxamide + D-erythro-1-(Imidazol-4-yl)glycerol 3-phosphate + L-Glutamate + H+  (cytosol)
   Genes: WP_073458143.1

8. Imidazoleglycerol-phosphate dehydratase (IGPDH), EC 4.2.1.19
   D-erythro-1-(Imidazol-4-yl)glycerol 3-phosphate → H2O + 3-(Imidazol-4-yl)-2-oxopropyl phosphate  (cytosol)
   Genes: WP_073458146.1

9. Histidinol-phosphate transaminase (HSTPT), EC 2.6.1.9
   L-Glutamate + 3-(Imidazol-4-yl)-2-oxopropyl phosphate → 2-Oxoglutarate + L-Histidinol phosphate  (cytosol)
   Genes: WP_073455226.1 or WP_073456815.1 or WP_073458147.1 or WP_073458947.1

10. Histidinol-phosphatase (HISTP), EC 3.1.3.15
   H2O + L-Histidinol phosphate → L-Histidinol + Phosphate  (cytosol)
   Genes: WP_073457627.1

11. Histidinol dehydrogenase (HISTD), EC 1.1.1.23
   H2O + L-Histidinol + 2 NAD+ → 3 H+ + L-Histidine + 2 NADH  (cytosol)
   Genes: WP_073458148.1

12. Histidase r (HISDr), EC 4.3.1.3
   L-Histidine → Ammonium + Urocanate  (cytosol)
   Genes: WP_073457185.1 or WP_073458336.1

13. Urocanase (URCN), EC 4.2.1.49
   H2O + Urocanate → 4-Imidazolone-5-propanoate  (cytosol)
   Genes: WP_073458337.1

14. Imidazolonepropionase (IZPN), EC 3.5.2.7
   H2O + 4-Imidazolone-5-propanoate → H+ + N-Formimidoyl-L-glutamate  (cytosol)
   Genes: WP_073457128.1 or WP_073458339.1

15. Formimidoylglutamase (FGLU), EC 3.5.3.8
   H+ + H2O + N-Formimidoyl-L-glutamate → L-Glutamate + Formamide  (cytosol)

16. FORGLUIH, EC 3.5.3.13
   2 H+ + H2O + N-Formimidoyl-L-glutamate → Ammonia + N-Formyl-L-glutamate  (cytosol)
   Genes: WP_073458338.1

17. N-Formyl-L-glutamate amidohydrolase (NFORGLUAH), EC 3.5.1.68
   H2O + N-Formyl-L-glutamate → Formate + L-Glutamate + 2 H+  (cytosol)

Genes: WP_073458449.1, WP_073454893.1, WP_073458338.1, WP_073457185.1, WP_073458336.1, WP_073458148.1, WP_073457627.1, WP_073455226.1, WP_073456815.1, WP_073458147.1, WP_073458947.1, WP_073458143.1, WP_073458146.1, WP_073457128.1, WP_073458339.1, WP_073458142.1, WP_073454894.1, WP_073458272.1, WP_073456414.1, WP_073456612.1, WP_073456767.1, WP_073458337.1